# Carbon fixation pathways in prokaryotes - Rhodococcoides fascians D188
KEGG pathway rfa00720
Organism: Rhodococcoides fascians D188 (Prokaryotes > Bacteria > Actinomycetota > Rhodococcoides)
Projected from a reference pathway through KEGG orthologs, so not all of it need apply to this organism.
Class: Metabolism > Energy metabolism

Phosphate acetyltransferase-acetate kinase pathway, acetyl-CoA => acetate (module M00579, complete in this genome):
1. Acetyl-CoA <=> Acetyl phosphate. Acetyl-CoA + Orthophosphate <=> CoA + Acetyl phosphate (R00230, EC 2.3.1.8). Catalysed by phosphate acetyltransferase: pta (A3L23_02646).
2. Acetyl phosphate <=> Acetate. ATP + Acetate <=> ADP + Acetyl phosphate (R00315, EC 2.7.2.1). Catalysed by acetate kinase: ackA (A3L23_02647).

Reductive citrate cycle (Arnon-Buchanan cycle) (module M00173, partly present):
1. Acetyl-CoA => Pyruvate. Reaction R01196 or R10866. No gene is listed for this step.
2. Pyruvate => Phosphoenolpyruvate. ATP + Pyruvate + Orthophosphate <=> AMP + Phosphoenolpyruvate + Diphosphate (R00206, EC 2.7.9.1). Catalysed by pyruvate, orthophosphate dikinase: ppdK (A3L23_01009).
3. Phosphoenolpyruvate => Oxaloacetate. Orthophosphate + Oxaloacetate <=> H2O + Phosphoenolpyruvate + CO2 (R00345, EC 4.1.1.31). Catalysed by phosphoenolpyruvate carboxylase: ppc (A3L23_04347).
- Alternative to steps 2-3: Pyruvate => Oxaloacetate. ATP + Pyruvate + HCO3- <=> ADP + Orthophosphate + Oxaloacetate (R00344, EC 6.4.1.1). Catalysed by pyruvate carboxylase: cfiB_1 (A3L23_00996), cfiB_2 (A3L23_04703).
4. Oxaloacetate => (S)-Malate. Reaction R00342. No gene is listed for this step.
5. (S)-Malate <=> Fumarate. (S)-Malate <=> Fumarate + H2O (R01082, EC 4.2.1.2). Catalysed by fumarate hydratase, class II: fumC (A3L23_03016).
6. Fumarate <=> Succinate. Quinone + Succinate <=> Hydroquinone + Fumarate (R02164, EC 1.3.5.1). Catalysed by succinate dehydrogenase flavoprotein subunit: sdhA (A3L23_00132); succinate dehydrogenase iron-sulfur subunit: sdhB (A3L23_00133); succinate dehydrogenase cytochrome b subunit: sdhC (A3L23_00130); succinate dehydrogenase membrane anchor subunit: A3L23_00131.
7. Succinate => Succinyl-CoA. ATP + Succinate + CoA <=> ADP + Orthophosphate + Succinyl-CoA (R00405, EC 6.2.1.5). Catalysed by succinyl-CoA synthetase alpha subunit: sucD (A3L23_00611); succinyl-CoA synthetase beta subunit: sucC (A3L23_00612).
8. Succinyl-CoA => 2-Oxoglutarate. Reaction R01197. No gene is listed for this step.
9. 2-Oxoglutarate => Isocitrate. Isocitrate + NADP+ <=> 2-Oxoglutarate + CO2 + NADPH + H+ (R00267, EC 1.1.1.42). Catalysed by isocitrate dehydrogenase: icd (A3L23_03351).
10. Isocitrate => cis-Aconitate. Isocitrate <=> cis-Aconitate + H2O (R01900, EC 4.2.1.3). Catalysed by aconitate hydratase A / 2-methylisocitrate dehydratase: acnA (A3L23_04322).
11. cis-Aconitate => Citrate. Citrate <=> cis-Aconitate + H2O (R01325, EC 4.2.1.3). Catalysed by aconitate hydratase A / 2-methylisocitrate dehydratase: acnA.
12. Citrate => (3S)-Citryl-CoA. Reaction R01322. No gene is listed for this step.
13. (3S)-Citryl-CoA => Oxaloacetate + Acetyl-CoA. Reaction R00354. No gene is listed for this step.

Further reactions:
- Acetyl-CoA => Malonyl-CoA. ATP + Acetyl-CoA + HCO3- <=> ADP + Orthophosphate + Malonyl-CoA (R00742, EC 6.4.1.2). Catalysed by acetyl-CoA carboxylase biotin carboxyl carrier protein: A3L23_00018.
- (S)-Methylmalonyl-CoA => (R)-Methylmalonyl-CoA. (R)-Methylmalonyl-CoA <=> (S)-Methylmalonyl-CoA (R02765, EC 5.1.99.1). Catalysed by methylmalonyl-CoA/ethylmalonyl-CoA epimerase: A3L23_03567, A3L23_04987.
- (R)-Methylmalonyl-CoA <=> Succinyl-CoA (R00833, EC 5.4.99.2). Catalysed by methylmalonyl-CoA mutase: mutB (A3L23_04304), mutA_2 (A3L23_04306); methylmalonyl-CoA mutase, N-terminal domain: scpA_2 (A3L23_04980); methylmalonyl-CoA mutase, C-terminal domain: scpA_3 (A3L23_04985).
- Acetoacetyl-CoA => Acetyl-CoA. 2 Acetyl-CoA <=> CoA + Acetoacetyl-CoA (R00238, EC 2.3.1.9). Catalysed by acetyl-CoA C-acetyltransferase: fadA_1 (A3L23_00314), fadI (A3L23_01384), A3L23_02150, fadA_2 (A3L23_02333), A3L23_02960, A3L23_03568, pcaF (A3L23_03716).
- 10-Formyltetrahydrofolate => 5,10-Methenyltetrahydrofolate. 5,10-Methenyltetrahydrofolate + H2O <=> 10-Formyltetrahydrofolate + H+ (R01655, EC 3.5.4.9). Catalysed by methylenetetrahydrofolate dehydrogenase (NADP+) / methenyltetrahydrofolate cyclohydrolase: folD_1 (A3L23_00154), folD_2 (A3L23_02127).
- 5,10-Methenyltetrahydrofolate => 5,10-Methylenetetrahydrofolate. 5,10-Methylenetetrahydrofolate + NADP+ <=> 5,10-Methenyltetrahydrofolate + NADPH (R01220, EC 1.5.1.5). Catalysed by methylenetetrahydrofolate dehydrogenase (NADP+) / methenyltetrahydrofolate cyclohydrolase: folD_1, folD_2.
- 5,10-Methylenetetrahydrofolate => 5-Methyltetrahydrofolate. 5-Methyltetrahydrofolate + NAD+ <=> 5,10-Methylenetetrahydrofolate + NADH + H+ (R07168, EC 1.5.1.54). Catalysed by methylenetetrahydrofolate reductase (NADH): metF (A3L23_03934).
- Acetate => Acetyl-CoA. ATP + Acetate + CoA <=> AMP + Diphosphate + Acetyl-CoA (R00235, EC 6.2.1.1). Catalysed by acetyl-CoA synthetase: acsA_3 (A3L23_01437), acsA_4 (A3L23_02401).

Modules complete in this genome:
- Phosphate acetyltransferase-acetate kinase pathway, acetyl-CoA => acetate (M00579)
